A KEGG organism pathway
Organism: Dechloromonas sp. HYN0024 (Prokaryotes > Bacteria > Betaproteobacteria > Dechloromonas)
The steps and any description are KEGG's general ones. This genome's genes are matched to them by orthology.

[Reaction sequence 1]
(1) Catechol => 2-Hydroxymuconate semialdehyde. Catechol + Oxygen <=> 2-Hydroxymuconate semialdehyde (R00816, EC 1.13.11.2). Catalysed by catechol 2,3-dioxygenase: HYN24_14160, HYN24_14235.
(2) 2-Hydroxymuconate semialdehyde => 2-Hydroxymuconate. 2-Hydroxymuconate semialdehyde + NAD+ + H2O <=> 2-Hydroxymuconate + NADH + H+ (R02762, EC 1.2.1.85). Catalysed by aminomuconate-semialdehyde/2-hydroxymuconate-6-semialdehyde dehydrogenase: HYN24_14135, HYN24_14225.
(3) 2-Hydroxymuconate <=> gamma-Oxalocrotonate (R03966, EC 5.3.2.6). Catalysed by 4-oxalocrotonate tautomerase: HYN24_01820, HYN24_08050, HYN24_14120, HYN24_14190.
(4) gamma-Oxalocrotonate => 2-Hydroxy-2,4-pentadienoate. gamma-Oxalocrotonate <=> 2-Hydroxy-2,4-pentadienoate + CO2 (R02602, EC 4.1.1.77). Catalysed by 2-oxo-3-hexenedioate decarboxylase: dmpH (HYN24_14125), dmpH (HYN24_14195).
Alternative to steps 2-4: 2-Hydroxymuconate semialdehyde => 2-Hydroxy-2,4-pentadienoate. 2-Hydroxy-2,4-pentadienoate + Formate <=> 2-Hydroxymuconate semialdehyde + H2O (R02604, EC 3.7.1.9). Catalysed by 2-hydroxymuconate-semialdehyde hydrolase: HYN24_14220.
(5) 2-Hydroxy-2,4-pentadienoate => 4-Hydroxy-2-oxopentanoate. 2-Hydroxy-2,4-pentadienoate + H2O <=> 4-Hydroxy-2-oxopentanoate (R02601, EC 4.2.1.80). Catalysed by 2-oxopent-4-enoate/cis-2-oxohex-4-enoate hydratase: dmpE (HYN24_14130), dmpE (HYN24_14215).
(6) 4-Hydroxy-2-oxopentanoate => Pyruvate + Acetaldehyde. Acetaldehyde + Pyruvate <=> 4-Hydroxy-2-oxopentanoate (R00750, EC 4.1.3.39). Catalysed by 4-hydroxy-2-oxovalerate/4-hydroxy-2-oxohexanoate aldolase: dmpG (HYN24_14110), dmpG (HYN24_14200).
(7) Acetaldehyde <=> Acetyl-CoA. Acetaldehyde + CoA + NAD+ <=> Acetyl-CoA + NADH + H+ (R00228, EC 1.2.1.10). Catalysed by acetaldehyde/propanal dehydrogenase: HYN24_14115, HYN24_14205.
(8) New starting compound: 4-Methylcatechol => 2-Hydroxy-5-methyl-cis,cis-muconic semialdehyde. 4-Methylcatechol + Oxygen <=> 2-Hydroxy-5-methyl-cis,cis-muconic semialdehyde (R05295, EC 1.13.11.2). Catalysed by catechol 2,3-dioxygenase: HYN24_14160, HYN24_14235.
(9) 2-Hydroxy-5-methyl-cis,cis-muconic semialdehyde => 2-Hydroxy-5-methyl-cis,cis-muconate. 2-Hydroxy-5-methyl-cis,cis-muconic semialdehyde + NAD+ + H2O <=> 2-Hydroxy-5-methyl-cis,cis-muconate + NADH + H+ (R05353, EC 1.2.1.85). Catalysed by aminomuconate-semialdehyde/2-hydroxymuconate-6-semialdehyde dehydrogenase: HYN24_14135, HYN24_14225.
(10) 2-Hydroxy-5-methyl-cis,cis-muconate <=> 2-Oxo-5-methyl-cis-muconate (R05389, EC 5.3.2.6). Catalysed by 4-oxalocrotonate tautomerase: HYN24_01820, HYN24_08050, HYN24_14120, HYN24_14190.
(11) 2-Oxo-5-methyl-cis-muconate => 2-Hydroxy-cis-hex-2,4-dienoate. 2-Oxo-5-methyl-cis-muconate <=> 2-Hydroxy-cis-hex-2,4-dienoate + CO2 (R05374, EC 4.1.1.77). Catalysed by 2-oxo-3-hexenedioate decarboxylase: dmpH.
Alternative to steps 9-11: 2-Hydroxy-5-methyl-cis,cis-muconic semialdehyde => 2-Hydroxy-cis-hex-2,4-dienoate. 2-Hydroxy-5-methyl-cis,cis-muconic semialdehyde + H2O <=> Formate + 2-Hydroxy-cis-hex-2,4-dienoate (R05865, EC 3.7.1.9). Catalysed by 2-hydroxymuconate-semialdehyde hydrolase: HYN24_14220.
(12) 2-Hydroxy-cis-hex-2,4-dienoate => 4-Hydroxy-2-oxohexanoic acid. 2-Hydroxy-cis-hex-2,4-dienoate + H2O <=> 4-Hydroxy-2-oxohexanoic acid (R05864, EC 4.2.1.132). Catalysed by 2-oxopent-4-enoate/cis-2-oxohex-4-enoate hydratase: dmpE.
(13) 4-Hydroxy-2-oxohexanoic acid => Pyruvate + Propanal. Propanal + Pyruvate <=> 4-Hydroxy-2-oxohexanoic acid (R05298, EC 4.1.3.43). Catalysed by 4-hydroxy-2-oxovalerate/4-hydroxy-2-oxohexanoate aldolase: dmpG.
(14) Propanal => Propanoyl-CoA. Propanal + NAD+ + CoA <=> Propanoyl-CoA + NADH + H+ (R09097, EC 1.2.1.87). Catalysed by acetaldehyde/propanal dehydrogenase: HYN24_14115, HYN24_14205.

[Reaction sequence 2]
(1) Benzene => Phenol. Benzene + Oxygen + NADH + H+ <=> Phenol + NAD+ + H2O (R10042, EC 1.14.13.244). Catalysed by phenol/toluene 2-monooxygenase (NADH) P3/A3: HYN24_14145, HYN24_14260; phenol/toluene 2-monooxygenase (NADH) P1/A1: HYN24_14155, HYN24_14270; phenol/toluene 2-monooxygenase (NADH) P2/A2: HYN24_14150, HYN24_14265; phenol/toluene 2-monooxygenase (NADH) P4/A4: HYN24_14140, HYN24_14255; phenol/toluene 2-monooxygenase (NADH) P5/A5: HYN24_14250; phenol/toluene 2-monooxygenase (NADH) P0/A0: HYN24_14275.
(2) Phenol => Catechol. Phenol + Oxygen + NADH + H+ <=> Catechol + NAD+ + H2O (R10043, EC 1.14.13.244). Catalysed by phenol/toluene 2-monooxygenase (NADH) P3/A3: HYN24_14145, HYN24_14260; phenol/toluene 2-monooxygenase (NADH) P1/A1: HYN24_14155, HYN24_14270; phenol/toluene 2-monooxygenase (NADH) P2/A2: HYN24_14150, HYN24_14265; phenol/toluene 2-monooxygenase (NADH) P4/A4: HYN24_14140, HYN24_14255; phenol/toluene 2-monooxygenase (NADH) P5/A5: HYN24_14250; phenol/toluene 2-monooxygenase (NADH) P0/A0: HYN24_14275.

[Further reactions]
Cyclohexane-1-carboxylate => trans-4-Hydroxycyclohexanecarboxylate. Cyclohexane-1-carboxylate + 2 Reduced ferredoxin + Oxygen + 2 H+ <=> trans-4-Hydroxycyclohexanecarboxylate + 2 Oxidized ferredoxin + H2O (R13327, EC 1.14.15.40). Catalysed by ferredoxin, 2Fe-2S: fdx (HYN24_07635).
3-Oxoadipyl-CoA => Succinyl-CoA + Acetyl-CoA. Succinyl-CoA + Acetyl-CoA <=> CoA + 3-Oxoadipyl-CoA (R00829, EC 2.3.1.16). Catalysed by acetyl-CoA acyltransferase: HYN24_05805.
2-Carboxy-2,5-dihydro-5-oxofuran-2-acetate <=> 2-Oxo-2,3-dihydrofuran-5-acetate. 2-Carboxy-2,5-dihydro-5-oxofuran-2-acetate <=> 2-Oxo-2,3-dihydrofuran-5-acetate + CO2 (R03470, EC 4.1.1.44). Catalysed by 4-carboxymuconolactone decarboxylase: HYN24_00030.
3-Hydroxypimeloyl-CoA => 3-Oxopimeloyl-CoA. 3-Hydroxypimeloyl-CoA + NAD+ <=> 3-Oxopimeloyl-CoA + NADH + H+ (R05305, EC 1.1.1.35). Catalysed by 3-hydroxyacyl-CoA dehydrogenase / enoyl-CoA hydratase / 3-hydroxybutyryl-CoA epimerase: HYN24_05790; 3-hydroxyacyl-CoA dehydrogenase: HYN24_05800.
3-Oxopimeloyl-CoA => Glutaryl-CoA. 3-Oxopimeloyl-CoA + CoA <=> Glutaryl-CoA + Acetyl-CoA (R05586, EC 2.3.1.16). Catalysed by acetyl-CoA acyltransferase: HYN24_05805.
Glutaryl-CoA => Crotonoyl-CoA. Glutaryl-CoA + Electron-transferring flavoprotein <=> Crotonoyl-CoA + Reduced electron-transferring flavoprotein + CO2 (R02488, EC 1.3.8.6). Catalysed by glutaryl-CoA dehydrogenase: HYN24_02290.
Crotonoyl-CoA => (S)-3-Hydroxybutanoyl-CoA. (S)-3-Hydroxybutanoyl-CoA <=> Crotonoyl-CoA + H2O (R03026, EC 4.2.1.17). Catalysed by enoyl-CoA hydratase: HYN24_00885; 3-hydroxyacyl-CoA dehydrogenase / enoyl-CoA hydratase / 3-hydroxybutyryl-CoA epimerase: HYN24_05790.
Acetoacetyl-CoA => Acetyl-CoA. 2 Acetyl-CoA <=> CoA + Acetoacetyl-CoA (R00238, EC 2.3.1.16, 2.3.1.9). Catalysed by acetyl-CoA C-acetyltransferase: HYN24_00515, HYN24_03070, HYN24_04975, HYN24_05785; acetyl-CoA acyltransferase: HYN24_05805.
3-Sulfocatechol => 2-Hydroxymuconate. 3-Sulfocatechol + Oxygen + H2O <=> 2-Hydroxymuconate + Sulfite (R07795, EC 1.13.11.2). Catalysed by catechol 2,3-dioxygenase: HYN24_14160, HYN24_14235.

Name of this pathway: Benzoate degradation - Dechloromonas sp. HYN0024
KEGG pathway dey00362
Class: Metabolism > Xenobiotics biodegradation and metabolism

[Modules complete in this genome]
Benzene degradation, benzene => catechol (M00548)
Catechol meta-cleavage, catechol => acetyl-CoA / 4-methylcatechol => propanoyl-CoA (M00569)
